# Cytoskeleton organisation > microtubular network > alpha-beta-Tubulin heterodimer > component beta-Tubulin

Organism: Calamus simplicifolius
Source: MapMan bin assignment (PLAZA 5.0)

Genes assigned to this bin (5):
CALSI_Maker00018777, CALSI_Maker00020254, CALSI_Maker00020635, CALSI_Maker00033211, CALSI_Maker00042988

Identifier: 20.1.1.2
Parent bin: Cytoskeleton organisation > microtubular network > alpha-beta-Tubulin heterodimer
